Organism: Marchantia polymorpha
Source: MapMan bin assignment (MapMan store resource 538)

Component ALA (7):
mapoly0026s0031, mapoly0086s0023, mapoly0005s0144, mapoly0152s0029, mapoly0020s0113, mapoly0020s0104, mapoly0053s0006

Regulatory component ALIS (1):
mapoly0009s0074

MapMan bin: Solute transport > primary active transport > P-type ATPase superfamily > P4 family > phospholipid flippase complex
Identifier: 24.1.2.4.1
Parent bin: Solute transport > primary active transport > P-type ATPase superfamily > P4 family
Child terms with annotated genes: Solute transport > primary active transport > P-type ATPase superfamily > P4 family > phospholipid flippase complex > P4-type ATPase component ALA (7); Solute transport > primary active transport > P-type ATPase superfamily > P4 family > phospholipid flippase complex > regulatory component ALIS (1)
